A KEGG organism pathway
Organism: Cornus florida (flowering dogwood) (Eukaryotes > Plants > Eudicots > Dogwood family)
Genes are placed on KEGG's reference pathway by orthology. The organism may not use every step.
Only part of this genome's gene assignments is listed here.

Reactions:
* 2-Dehydro-3-deoxy-D-arabino-heptonate 7-phosphate => 3-Dehydroquinate. 2-Dehydro-3-deoxy-D-arabino-heptonate 7-phosphate <=> 3-Dehydroquinate + Orthophosphate (R03083, EC 4.2.3.4). Catalysed by 3-dehydroquinate synthase: 132266563.
* Prephenate => Phenylpyruvate. Prephenate <=> Phenylpyruvate + H2O + CO2 (R01373, EC 4.2.1.51, 4.2.1.91). Catalysed by arogenate/prephenate dehydratase: 132270045.
* Phenylpyruvate <=> L-Phenylalanine. L-Phenylalanine + 2-Oxoglutarate <=> Phenylpyruvate + L-Glutamate (R00694, EC 2.6.1.1, 2.6.1.9). Catalysed by aspartate aminotransferase, chloroplastic: 132285522; histidinol-phosphate aminotransferase: 132304301; aspartate aminotransferase, mitochondrial: 132308969.
* 3-(4-Hydroxyphenyl)pyruvate <=> L-Tyrosine. L-Tyrosine + 2-Oxoglutarate <=> 3-(4-Hydroxyphenyl)pyruvate + L-Glutamate (R00734, EC 2.6.1.1, 2.6.1.9). Catalysed by aspartate aminotransferase, chloroplastic: 132285522; histidinol-phosphate aminotransferase: 132304301; aspartate aminotransferase, mitochondrial: 132308969.
* L-Arogenate => L-Phenylalanine. L-Arogenate <=> L-Phenylalanine + H2O + CO2 (R00691, EC 4.2.1.51, 4.2.1.91). Catalysed by arogenate/prephenate dehydratase: 132270045.

Name of this pathway: Phenylalanine, tyrosine and tryptophan biosynthesis - Cornus florida (flowering dogwood)
KEGG pathway cflo00400
Class: Metabolism > Amino acid metabolism
